A KEGG organism pathway
Organism: Temnothorax americanus (Eukaryotes > Animals > Insects > Hymenoptera)
Derived from the reference map by orthology, which does not show that the pathway is active here.
Only part of this genome's gene assignments is listed here.

[Reaction sequence 1 (genes listed for only part of it)]
Step 1: 3-Phospho-D-glycerate <=> 3-Phosphonooxypyruvate. Reaction R01513.
Step 2: 3-Phosphonooxypyruvate <=> O-Phospho-L-serine. O-Phospho-L-serine + 2-Oxoglutarate <=> 3-Phosphonooxypyruvate + L-Glutamate (R04173, EC 2.6.1.52). Catalysed by phosphoserine aminotransferase: 143906821.
Step 3: O-Phospho-L-serine => L-Serine. O-Phospho-L-serine + H2O <=> L-Serine + Orthophosphate (R00582, EC 3.1.3.3). Catalysed by phosphoserine phosphatase: Aay (143893356).

[Reaction sequence 2 (genes listed for only part of it)]
Step 1: Glycine + Lipoylprotein => [Protein]-S8-aminomethyldihydrolipoyllysine + CO2. Reaction R03425.
Step 2: [Protein]-S8-aminomethyldihydrolipoyllysine + Tetrahydrofolate <=> Dihydrolipoylprotein + 5,10-Methylenetetrahydrofolate + Ammonia (R04125, EC 2.1.2.10). Catalysed by glycine cleavage system T protein (aminomethyltransferase): 143901031.
Step 3: Dihydrolipoylprotein => Lipoylprotein. Dihydrolipoylprotein + NAD+ <=> Lipoylprotein + NADH + H+ (R03815, EC 1.8.1.4). Catalysed by dihydrolipoyl dehydrogenase: 143899618.
Step 4: From the substrate of step 2: Glycine + Tetrahydrofolate => Ammonia + 5,10-Methylenetetrahydrofolate. Glycine + Tetrahydrofolate + NAD+ <=> 5,10-Methylenetetrahydrofolate + Ammonia + CO2 + NADH + H+ (R01221, EC 1.4.1.27). Catalysed by dihydrolipoyl dehydrogenase: 143899618; glycine cleavage system T protein (aminomethyltransferase): 143901031; glycine cleavage system H protein: Ppl (143908698).

[Further reactions]
* Glycine <=> L-Serine. 5,10-Methylenetetrahydrofolate + Glycine + H2O <=> Tetrahydrofolate + L-Serine (R00945, EC 2.1.2.1). Catalysed by glycine hydroxymethyltransferase: Shmt (143898117).
* L-Serine => Pyruvate. L-Serine <=> Pyruvate + Ammonia (R00220, EC 4.3.1.19). Catalysed by threonine dehydratase: 143895619.
* Sarcosine => Glycine. Sarcosine + Tetrahydrofolate + Electron-transferring flavoprotein <=> Glycine + 5,10-Methylenetetrahydrofolate + Reduced electron-transferring flavoprotein (R00611, EC 1.5.8.3). Catalysed by sarcosine dehydrogenase: 143907872.
* L-Serine + L-Homocysteine => L-Cystathionine. L-Serine + L-Homocysteine <=> L-Cystathionine + H2O (R01290, EC 4.2.1.22). Catalysed by cystathionine beta-synthase: Cbs (143903947).
* Betaine aldehyde => Betaine. Betaine aldehyde + NAD+ + H2O <=> Betaine + NADH + 2 H+ (R02565, EC 1.2.1.8). Catalysed by aldehyde dehydrogenase family 7 member A1: Aldh7a1 (143904178).
* Betaine aldehyde => Betaine. Betaine aldehyde + NADP+ + H2O <=> Betaine + NADPH + 2 H+ (R02566, EC 1.2.1.8). Catalysed by aldehyde dehydrogenase family 7 member A1: Aldh7a1.
* L-Threonine <=> Glycine. L-Threonine <=> Glycine + Acetaldehyde (R00751, EC 4.1.2.48). Catalysed by threonine aldolase: 143903100.
* Glycine => Glyoxylate. Glycine + H2O + Oxygen <=> Glyoxylate + Ammonia + Hydrogen peroxide (R00366, EC 1.4.3.3). Catalysed by D-amino-acid oxidase: 143906273.
* Glycine <=> Sarcosine. S-Adenosyl-L-methionine + Glycine <=> S-Adenosyl-L-homocysteine + Sarcosine (R00367, EC 2.1.1.20). Catalysed by glycine N-methyltransferase: Gnmt (143897025).
* Glycine <=> L-2-Amino-3-oxobutanoic acid. Acetyl-CoA + Glycine <=> CoA + L-2-Amino-3-oxobutanoic acid (R00371, EC 2.3.1.29). Catalysed by glycine C-acetyltransferase: Gcat (143904878).
* Glycine <=> Glyoxylate. Glycine + 2-Oxoglutarate <=> Glyoxylate + L-Glutamate (R00372, EC 2.6.1.44). Catalysed by alanine-glyoxylate transaminase / serine-glyoxylate transaminase / serine-pyruvate transaminase: Agxt (143894667).
* Glycine => 5-Aminolevulinate. Succinyl-CoA + Glycine <=> 5-Aminolevulinate + CoA + CO2 (R00830, EC 2.3.1.37). Catalysed by 5-aminolevulinate synthase: Alas (143908043).
* Glycine <=> L-Allothreonine. L-Allothreonine <=> Glycine + Acetaldehyde (R06171, EC 4.1.2.48). Catalysed by threonine aldolase: 143903100.
* L-Threonine => 2-Oxobutanoate. L-Threonine <=> 2-Oxobutanoate + Ammonia (R00996, EC 4.3.1.19). Catalysed by threonine dehydratase: 143895619.
* L-Threonine => L-2-Amino-3-oxobutanoic acid. L-Threonine + NAD+ <=> L-2-Amino-3-oxobutanoic acid + NADH + H+ (R01465, EC 1.1.1.103). Catalysed by threonine 3-dehydrogenase: Tdh (143894733).
* L-Serine <=> Hydroxypyruvate. L-Serine + Pyruvate <=> Hydroxypyruvate + L-Alanine (R00585, EC 2.6.1.51). Catalysed by alanine-glyoxylate transaminase / serine-glyoxylate transaminase / serine-pyruvate transaminase: Agxt.
* L-Serine <=> Glycine. L-Serine + Glyoxylate <=> Hydroxypyruvate + Glycine (R00588, EC 2.6.1.45). Catalysed by alanine-glyoxylate transaminase / serine-glyoxylate transaminase / serine-pyruvate transaminase: Agxt.
* L-Serine => L-Cysteine. L-Serine + Hydrogen sulfide <=> L-Cysteine + H2O (R00891, EC 4.2.1.22). Catalysed by cystathionine beta-synthase: Cbs.
* 2-Phospho-D-glycerate <=> 3-Phospho-D-glycerate (R01518, EC 5.4.2.11). Catalysed by 2,3-bisphosphoglycerate-dependent phosphoglycerate mutase: Pglym78 (143899866).

This pathway is Glycine, serine and threonine metabolism - Temnothorax americanus.
KEGG pathway tame00260
Class: Metabolism > Amino acid metabolism
